Protoporphyrin-IX biosynthesis in Salegentibacter mishustinae

Class: Porphyrin-containing compound metabolism. Proteins placed by automatic annotation (unreviewed entries).

Sub-pathway: 5-aminolevulinate from L-glutamyl-tRNA(Glu)
Step 1 of 2: glutamyl-tRNA reductase (EC 1.2.1.70). Genes: hemA (APR42_08430, A0A0Q9Z4H3)
  (S)-4-amino-5-oxopentanoate + tRNA(Glu) + NADP(+) = L-glutamyl-tRNA(Glu) + NADPH + H(+) [RHEA:12344]
Step 2 of 2: glutamate-1-semialdehyde 2,1-aminomutase (EC 5.4.3.8). Genes: hemL (APR42_02740, A0A0Q9ZCP2)
  (S)-4-amino-5-oxopentanoate = 5-aminolevulinate [RHEA:14265]

Sub-pathway: coproporphyrinogen-III from 5-aminolevulinate
Step 1 of 4: porphobilinogen synthase (EC 4.2.1.24). Genes: APR42_08395 (A0A0Q9Z4G6)
  2 5-aminolevulinate = porphobilinogen + 2 H2O + H(+) [RHEA:24064]
Step 4 of 4: uroporphyrinogen decarboxylase (EC 4.1.1.37). Genes: hemE (APR42_08415, A0A0Q9Z764)
  uroporphyrinogen III + 4 H(+) = coproporphyrinogen III + 4 CO2 [RHEA:19865]

Sub-pathway: protoporphyrinogen-IX from coproporphyrinogen-III (AdoMet route)
Step 1 of 1: coproporphyrinogen dehydrogenase (EC 1.3.98.3). Genes: APR42_12685 (A0A0Q9Z3D6)
  coproporphyrinogen III + 2 S-adenosyl-L-methionine = protoporphyrinogen IX + 2 5'-deoxyadenosine + 2 L-methionine + 2 CO2 [RHEA:15425]

Sub-pathway: protoporphyrin-IX from protoporphyrinogen-IX
Step 1 of 1. Genes: APR42_08470 (A0A0Q9ZD25)
  protoporphyrinogen IX + 3 A = protoporphyrin IX + 3 AH2 [RHEA:62000]
Step 1 of 1: protoporphyrinogen IX dehydrogenase (quinone) (EC 1.3.5.3). Genes: hemG (APR42_13445, A0A0Q9ZB73)
  protoporphyrinogen IX + 3 a ubiquinone = protoporphyrin IX + 3 a ubiquinol [RHEA:63936]
  protoporphyrinogen IX + 3 a quinone = protoporphyrin IX + 3 a quinol [RHEA:65032]
  protoporphyrinogen IX + 3 a menaquinone = protoporphyrin IX + 3 a menaquinol [RHEA:27409]
